Organism: Populus alba x Populus glandulosa

Receptors in cell-cell communication lists:
Pag.B03G001281.1.v3.1: listed by PlantPhoneDB; from orthologs

Ligand: Pag.A01G002749.5.v3.1